Organism: Calamus simplicifolius
Source: MapMan bin assignment (PLAZA 5.0)

Component TFC1/Tau95 (1):
CALSI_Maker00037855

Component TFC2/YY1 (2):
CALSI_Maker00011364, CALSI_Maker00015757

Promotor-binding component TFC3 (2):
CALSI_Maker00049358, CALSI_Maker00049860

Component TFC4/Tau131 (2):
CALSI_Maker00022807, CALSI_Maker00022830

Component TFC7/Tau55 (1):
CALSI_Maker00012975

MapMan bin: RNA biosynthesis > RNA polymerase III-dependent transcription > TFIIIc transcription factor complex
Identifier: 15.4.4
Parent bin: RNA biosynthesis > RNA polymerase III-dependent transcription
Child terms with annotated genes: RNA biosynthesis > RNA polymerase III-dependent transcription > TFIIIc transcription factor complex > component TFC1/Tau95 (1); RNA biosynthesis > RNA polymerase III-dependent transcription > TFIIIc transcription factor complex > component TFC2/YY1 (2); RNA biosynthesis > RNA polymerase III-dependent transcription > TFIIIc transcription factor complex > promotor-binding component TFC3 (2); RNA biosynthesis > RNA polymerase III-dependent transcription > TFIIIc transcription factor complex > component TFC4/Tau131 (2); RNA biosynthesis > RNA polymerase III-dependent transcription > TFIIIc transcription factor complex > component TFC7/Tau55 (1)
